Carbohydrate-active enzymes of one genome, by CAZy family (locus or protein name [GenBank protein]).
Glycoside Hydrolases (GH) in 96 proteins; GlycosylTransferases (GT) in 159 proteins; Carbohydrate Esterases (CE) in 1 proteins; Auxiliary Activitys (AA) in 30 proteins; Carbohydrate-Binding Modules (CBM) in 107 proteins

GH1
  CG9701 [AAL39878.1]
GH2
  CG12582 [AAF52172.2]
  CG2135 [AAF57195.1]
  CG15117 [AAM68434.1]
GH13
  α-amylase (AmyD; AmyP; Amy-p; DMA; CG18730) [AAA92226.1]
  α-glucosidase D (LvpD) [AAF59088.1]
  α-glucosidase H (LvpH; RE72980p) [AAF59089.3]
  α-glucosidase L (LvpL) [AAM50308.1]
  CG14934 [AAF53127.1]
  CG14935 [AAF53128.2]
  CG18640 [AAF57896.1]
  CG8690 [AAF59083.2]
  CG11669 [AAF59084.2]
  CG30359 [AAV36953.1]
  CG8693 [AAF59086.1]
  α-amylase / α-1,4-glucanotransferase (melrel; Amyrel; CG8221) [AAK93479.1]
  CG30360 [AAM68846.1]
GH13+GH133
  CG9485 [AAF46713.3]
GH18
  CG5210 (Cht13;Chit;GH20192p) [AAC48306.1]
  chitinase (Cht2;CG2054) [AAF47562.1]
  imaginal disk growth factor 1 (Igdf1;CG4472;BG:DS02780.5) [AAC99417.1]
  imaginal disk growth factor 2 (Idgf2;CG4475) [AAC99418.1]
  imaginal disk growth factor 3 (Idgf3;CG4559) [AAC99419.1]
  imaginal disk growth factor 4 (Idgf4;CG1780) [AAC99420.1]
  CG3044 [AAF46212.1]
  CG10531 (Cht9) [AAF46665.3]
  CG5154 (Cht14) [AAF57703.1]
  CG30293 [AAL90100.1]
  IP17447p (fragment) [ABL75759.1]
GH18+CBM14
  CG2989 [AAF46544.1]
  CG9357 [AAF46663.2]
  CG9307 (Cht5) [AAF54987.1]
  CG3986 (Cht4;RE62779p) [AAL49181.1]
GH18+CBM14+CBM14+CBM14+GH18+GH18+CBM14+GH18
  tandem of 4 chitinases [AAX33520.1]
GH18+GH18+CBM14
  CG1869 (Cht7) [AAK93412.1]
GH20
  β-N-acetylhexosaminidase 2 / b(2)-subunit (Hexo2;Hex2;CG1787) [AAF46406.1]
  β-N-acetylhexosaminidase 1 / b(1)-subunit (Hexo1;Hex1;CG1318) [AAF47881.1]
  processing β-N-acetylglucosaminidase / α-subunit (Fdl;DmFDL;CG8824;Dmel_CG8824) [AAM29423.1]
  CG7985 [AAF55509.2]
GH22
  LysB (CG1179) [AAF47448.1]
  LysD (CG9118) [AAF47450.1]
  LysE (CG1180) [AAF47451.1]
  LysP (CG9116) [AAF47452.1]
  LysS (CG1165) [AAF47453.1]
  LysX (CG9120) [AAF47445.1]
  CG16756 [AAL48150.1]
  CG11159 [AAF57434.1]
  CG16799 (RH69713) [AAF57435.2]
  CG7798 [AAF58041.1]
  LysC (CG9111) [AAF47449.2]
  CG30062 [AAM68580.1]
  Dmel_CG6426 (Cg6426) [AAF57940.2]
  Dmel_CG6421 (Cg6421) [AAF57939.1]
  Dmel_CG6429 (Cg6429) [AAF57938.2]
  GEO10735p1 [AOG29606.1]
GH22+GH22+GH22+GH22
  CG8492 [AAF50522.3]
GH27
  CG5731 [AAM29494.1]
  CG7997 [AAL39572.1]
GH29
  α-L-fucosidase (Fuca;DmFuca;CG6128) [AAM50292.1]
GH30
  CG31148 [AAF56165.2]
  CG31414 [AAN13955.3]
GH31
  CG14476 [AAD38600.1]
  CG33080 [AAF46068.2]
  CG11909 [AAF56462.1]
GH35
  CG3132 [AAF54736.1]
  CG9092 [AAM50936.1]
GH37
  trehalase (Treh;TREH;CG9364;Dmel_CG9364) [AAF46668.1]
  CG6262 [AAF58003.2]
GH38
  Golgi α-mannosidase IIb (Mα-Man-IIb;GMIIb;CG4606;Dmel_CG4606) [BAA75817.1]
  GlcNAcMan5GlcNAc2 α-1,6-mannosidase / GlcNAcMan4GlcNAc2 α-1,3-mannosidase / α-mannosidase II (GMII; dGMII; α-Man-II; CG18474) [CAA54732.1]
  lysosomal α-mannosidase (LManII;dLM408;CG6206;Dmel_CG6206) [AAD38576.1]
  CG9463 [AAL48871.2]
  CG9465 [AAF52709.2]
  CG9466 [AAF52710.1]
  CG9468 [AAM50967.1]
  CG5322 [AAF52957.1]
GH39
  CG6201 [AAF53070.2]
GH47
  α-1,2-mannosidase I (Mas-1;Mas1;Dmel_CG42275) [AAF46570.1]
  α-mannosidase 2 (α-Man-1;Mas-1;Dmel_CG32684) [CAA57963.1]
  EDEM1 (EG:86E4.2;CG3810; Dmel_CG3810) [CAA15933.1]
  CG11874 [AAF56854.1]
  CG31202 [AAN14202.1]
  EDEM2 (CG5682;Dmel_CG5682) [AAF53255.2]
GH63
  CG1597 [AAF48028.2]
GH65
  CG16965 [ADC27646.2]
GH84
  CG5871 [AAF55867.1]
GH85
  CG5613 [AAL68129.1]
GH89
  CG13397 [AAF52672.2]
GH99
  CG14015 [AAF52260.2]
GH116
  Dmel_CG33090 (CG33090) [AAO41192.2]
GHnc
  Dmel_CG8460 (Cg8460) [AAF52614.1]
GT1
  Ugt35a [AAF54596.1]
  Ugt35b [AAF54595.1]
  CG4302 [AAL48539.1]
  CG15661 [AAY55056.1]
  CG4414 [AAF46872.3]
  CG18869 [AAG22244.1]
  CG3797 [AAF49195.1]
  CG6633 [AAF54586.1]
  CG6658 [AAF54589.1]
  CG4739 [AAF54590.2]
  CG18578 (UGT86DA) [AAF54591.1]
  CG17200 [AAF54593.3]
  CG6653 (Ugt86De) [AAF54594.1]
  CG15902; IP03623p; Ugt86dJ [AAF54597.2]
  CG4772 (Ugt86dh) [AAF54598.1]
  CG5724 [AAF54861.1]
  CG5999 [AAF54862.1]
  CG6475 [AAF55892.4]
  CG10170 [AAF56143.1]
  CG16732 [AAF56144.2]
  CG10168 [AAF56145.1]
  CG15569 [AAF57149.2]
  CG2788 [ABI34158.1]
  CG9481 (Ugt37b1) [AAL49054.1]
  CG11289 [AAF52483.2]
  CG13270 [AAF53569.1]
  CG13271 [AAF53570.1]
  CG17932 (Ugt36Bc) [AAF53571.1]
  CG10178 [AAF53673.2]
  CG17324 [AAF53708.1]
  CG17323 [AAF53709.1]
  CG17322 [AAL39677.1]
  Ugt37c1 (EG:EG0003.4; Dmel_CG8652) [AAF57946.2]
  CG30438 [AAL49089.1]
  Dmel_CG11012 (Ugt37a1) [AAF53888.2]
GT1+GT1
  CG6308 & CG14512 [AAF48461.1]
GT2
  GDP-Man: glucosylceramide β-1,4-mannosyltransferase (egh;egghead;CG9659) [AAB49734.1]
  chitin synthase A (ChsA;CG7464) [AAF51798.2]
  UDP-Glc: dolichyl-phosphate β-glucosyltransferase (Alg5;Wol;Wollknäuel;Dmel_CG7870) [AAF52633.1]
  CG10166 [AAF53817.1]
  chitin synthase 1 or B (DmCS-1;ChsB;CG2666) [AAS65101.1]
GT3
  CG6904 [AAF55132.1]
GT4
  CG15914 [AAF48528.1]
  CG1291 [AAF47719.1]
  CG11306 [AAL28560.1]
  CG6401 [AAF57802.1]
GT7
  β-1,4-N-acetylgalactosaminyltransferase A (beta4GalNAcTA;CG8536) [AAD34746.1]
  xylosylprotein β-4-galactosyltransferase I / 7 (bGalT7/CG11780) [AAF56377.1]
  β-1,4-N-acetylgalactosaminyltransferase B (beta4GalNAcTB;CG14517) [AAF56843.1]
  CG12913 [AAF58819.1]
GT8
  CG44244 (CG9480) [AAM51981.1]
  CG9996 [AAF56394.2]
  CG11388 [AAF47138.1]
GT10
  CG9169 [AAL68083.1]
  core α-1,3-fucosyltransferase (FucTA;CG6869) [AAF49657.2]
  α-1,3-fucosyltransferase FucTB (CG4435) [AAL31643.1]
  FucTC (CG40305-PA) [CAC41643.1]
  α-1,3-fucosyltransferase (FucTD) [AAN63650.1]
GT13
  β-1,2-GlcNAc transferase I (CG13431) [AAF57454.1]
GT14
  peptide O-β-xylosyltransferase (CG17771;CG17772;Anon-i2;Oxt) [CAD23246.1]
GT16
  β-1,2-N-acetylglucosaminyltransferase II (CG7921) [AAX53005.1]
GT17
  CG31849 [AAL28965.1]
GT20
  trehalose-6-phosphate synthase (Tps1;CG4104;Dmel_CG4104) [AAD38628.1]
GT21
  UDP-Glc: ceramide β-glucosyltransferase (UGCG;GlcT-1;dGlcT-1;CG6437) [AAF46795.1]
GT22
  CG3419 (Smp3) [AAS64768.1]
  CG12006 (Gpi10) [AAF47795.2]
  CG8412 [AAF54441.1]
  CG11851 [AAF56419.1]
GT23
  core α-1,6-fucosyltransferase (CG2448) [AAF48079.1]
GT24
  UDP-glucose glycoprotein α-glucosyltransferase (Ugt) [AAA85850.1]
GT25
  CG31915 [AAN10543.1]
GT27
  polypeptide N-acetylgalactosaminyltransferase T7 (CG6394) [AAF48851.1]
  CG31776 [AAN75750.1]
GT27+CBM13
  polypeptide N-acetylgalactosaminyltransferase T3 (CG4445) [AAD38630.1]
  polypeptide N-acetylgalactosaminyltransferase T35A / l(2)35Aa (Pgant35A;CG7480) [AAF44871.1]
  polypeptide N-acetylgalactosaminyltransferase T6 (CG2103) [AAF47689.1]
  polypeptide N-acetylgalactosaminyltransferase T8 (CG7297) [AAF49587.1]
  CG7579 [AAO13781.1]
  CG7304 [AAF49589.2]
  CG10000 [AAM29489.1]
  polypeptide N-acetylgalactosaminyltransferase T2 (CG3254) [AAQ22499.1]
  polypeptide N-acetylgalactosaminyltransferase T5 (CG31651) [AAF52218.2]
  UDP-GalNAc: polypeptide α-N-acetylgalactosaminyltransferase (PGANT9A; PGANT9B; CG30463) [AAF57964.2]
  polypeptide N-acetylgalactosaminyltransferase T1 (CG8182) [AAG13184.1]
  polypeptide N-acetylgalactosaminyltransferase T4 (CG31956;AT25481p1) [AAN10370.1]
GT29
  α-2,6-sialyltransferase (CG4871) ST6Gal I [AAG13185.1]
GT31
  β-1,3-GlcNAc transferase (Brn;brainiac;CG4934) [AAF45918.1]
  CG3038 [AAL28774.1]
  CG34056 [ABE01212.1]
  CG11357 [AAF47918.1]
  CG2983 [AAF51193.2]
  CG2975 [AAF51197.1]
  CG3119 [AAF51199.2]
  CG8668 [AAF52606.2]
  UDP-Gal: glycoprotein-N-acetylgalactosamine β-1,3-galactosyltransferase (DmC1GalT1; CG9520) [AAF52723.1]
  CG8976 or CG33145 [AAO41403.1]
  UDP-Gal: glycosaminoglycan β-1,3-galactosyltransferase (Dbeta3galtII;CG8734;Dmel_CG8734) [AAF59065.1]
  CG8708 [AAN71398.1]
  UDP-GlcNAc: O-fucosylpeptide β-1,3-N-acetylglucosaminyltransferase / fringe (Fng;CG10580) [AAA64525.1]
  CG18558 [AAF51196.2]
  CG8673 [AAF52604.2]
  CG9109 [AAF52326.3]
  CG30037 [AAM68706.2]
  CG30036 [AAM68705.2]
  CG34057 [ABC66121.2]
  CG34452 (old CG33999) [ABC66141.1]
  Dmel_CG34451 (fragment) [QJC18621.1]
GT31+GT7
  CG9220 [AAO85275.1]
  CG4351 [AAF48225.1]
GT32
  UDP-GalNAc:α-1,4-N-acetylgalactosaminyltransferase (α-4GT1;Dmel_CG17223) [AAF51162.1]
  CG5878 (Alpha4gt2) [AAF56516.3]
GT33
  CG18012 [AAF55475.1]
GT35
  glycogen phosphorylase (GlyP;GLYP;CG7254;Dmel_CG7254) [AAD46887.1]
GT39
  Dol-P-Man: protein mannosyltransferase (POMT2) [AAM12256.1]
  Dolichyl-phosphate-mannose protein mannosyltransferase (POMT1) [AAF50046.2]
GT41
  UDP-GlcNAc: peptide O-β-N-acetylglucosaminyltransferase (OGT;DmOGT;CG10392) [AAF32311.1]
GT43
  glycosaminoglycan 3-β-glucuronyltransferase-I (GlcAT-I;CG32775) [AAN09117.1]
  β-glucuronyltransferase-P (CG6207;IP16131) [AAF50082.1]
  β-glucuronyltransferase-S (CG3881) [AAF52795.2]
GT47+GT64
  CG8433 (Dext2;sotv) [AAD38573.1]
  tout-velu (CG10117;Dext1;ttv) [AAC32397.1]
  heparan sulfate α-1,4-N-acetylglucosaminyltransferase-I/II (CG15110;Dext3;botv) [AAD34749.1]
GT49
  CG3253 [AAF47166.1]
  RE56074p (CG11149) [AAL49129.1]
  CG15483 [ACJ23454.1]
  CG9171 [AAN10556.1]
GT50
  CG9865 [AAK77251.1]
GT54
  CG17173 [AAF49706.1]
GT54+CBM94
  CG9384 [AAL48961.1]
  FI02046p (Cg9384-rA) [ACH92154.1]
GT57
  CG5091 (LD29083) [AAF52930.2]
  CG4542 (Xit;Xiantuan) [AAF46205.1]
GT58
  CG4084 [CAA54835.1]
GT59
  Alg10 (CG32076) [AAF50086.2]
GT61
  [protein] EGF20 O-β-N-acetylglucosaminyltransferase (Eogt;EOGT;CG9867) [AAF51259.1]
GT65
  GDP-L-Fuc: protein O-α-L-fucosyltransferase (CG12366-PA;O-fut1;Ofut1;Nti;FI01906p) [AAF58290.1]
GT66
  CG1518-PA [AAF50861.1]
  CG7748-PA (OstStt3) [AAD27851.2]
GT68
  TSR-specific O-fucosyltransferase (CG14789; Dmel_CG14789) [AAK77300.1]
GT76
  CG6657 (Veg) [AAG22262.1]
GT90
  UDP-Glc: protein O-β-glucosyltransferase / UDP-Xyl: protein O-β-xylosyltransferase (RumI;Poglut;Poglut1;CG31152-PA;Dmel_CG31152) [AAN13920.1]
  Dmel_CG31139 (fragment) [AAF56061.2]
GT92
  Dmel_CG12910 [AAF58817.2]
  Dmel_CG3655 [ABW09323.1]
  Dmel_CG9395 [AAF53285.2]
  Dmel_CG12715 [AHN59651.1]
  Dmel_CG11384 [AAF45587.1]
  Dmel_CG12715 [AAF48221.1]
GT105
  CG4050 [AAM70854.1]
  CG5038 [AAF55179.1]
  CG4341 [AAF51432.1]
  CG31690 [AAS64621.2]
GTnc
  CG7440 [AAF48917.3]
  Dmel_CG6199 (PloD) [AAF50079.1]
CE9
  Dmel_Cg17065 (CG17065) [AAF50923.1]
AA1
  Dmel_CG42345 (Cg42345) [AAF57331.3]
  Dmel_CG42345 (Cg42345) [AAF57332.4]
  Dmel_CG42345 (Laccase2) [AGB93244.1]
AA3
  CG9503-PA [AGJ98323.1]
  Eo-PA, partial (fragment) [AGJ98322.1]
  Eo-PA, partial (fragment) [AGJ98324.1]
  Eo-PA, partial (fragment) [AGJ98328.1]
  Eo-PA, partial (fragment) [AGJ98332.1]
  Eo-PA, partial (fragment) [AGJ98336.1]
  Eo-PA, partial (fragment) [AGJ98343.1]
  Eo-PA, partial (fragment) [AGJ98351.1]
  Eo-PA, partial (fragment) [AGJ98355.1]
  Eo-PA, partial (fragment) [AGJ98359.1]
  Eo-PA, partial (fragment) [AGJ98363.1]
  Eo-PA [AGJ98371.1]
  Eo-PA, partial (fragment) [AGJ98367.1]
  Eo-PA, partial (fragment) [AGJ98379.1]
  Eo-PA, partial (fragment) [AGJ98395.1]
  FI21568p1 (Gld-rA) [AGW52167.1]
  FI21661p1, partial (Cg12398-rA) (fragment) [AGW52172.1]
  Dmel_CG9512 [AHN59723.1]
  Dmel_CG9509 [AHN59724.1]
  Dmel_CG9518 [AHN59719.1]
  Dmel_CG9518 [AHN59720.1]
  Dmel_CG45065 [AHN59721.1]
AA15
  Dmel_CG4362 [AAF55754.1]
  Dmel_CG42749 [AAF46012.2]
  Dmel_CG42598 [EFA98704.1]
  Dmel_CG41284 [EDP28082.2]
  Dmel_CG4367 [AAF55752.2]
CBM14
  G33173 [AAO41659.1]
  CG8747 [AAF49119.2]
  CG8756 [AAF49121.1]
  CG14125 [AAF49979.2]
  CG11570 [ADL59612.1]
  CG13675 [AAF50478.2]
  CG14607 [AAF54044.1]
  CG14608 [AAF54045.4]
  Dmel_CG7549 (MtG;CG7549;FI14607p) [AAN14310.2]
  CG14880 [AAL48705.1]
  CG14304 [AAF55570.1]
  CG14301 [AAF55573.1]
  CG31973 [AAF51567.2]
  CG17905 [AAM48384.1]
  CG5756 [AAM68174.2]
  CG8192 [AAF58124.1]
  RE65123p (CG7290) [AAL49222.1]
  RE09177p (CG13806) [AAL90310.1]
  CG13643 [AAF56362.2]
  CG14959 [AAF47749.2]
  CG12009 [AAF47752.1]
  CG32036 [AAF50254.2]
  CG13676 [AAF50480.2]
  CG32302 (CG13805) [AAF47630.2]
  CG32499 [AAF50937.2]
  CG32304 [AAN12218.1]
  CG33263 (IP20912p) [AAS65012.1]
CBM14+CBM14
  Graal (CG4948) [CAB64653.1]
  CG13837 [AAF56085.1]
  CG13990 [AAF52351.2]
  CG14796 [AAF45644.1]
  CG31439 [AAN14054.2]
  HDC09735 [DAA02935.1]
CBM14+CBM14+CBM14
  CG10287 (Gasp protein) [AAL39481.1]
  BcDNA.GH02976 [AAD38587.1]
  CG7306 [AAF49060.1]
  CG9781 [AAF49983.1]
  peritrophin-A (Dmel_CG17058) [AAB86431.1]
  CG17052 (Obst-A) [AAF50927.2]
  CG15378 [AAF51313.1]
  CG11142 [AAL39176.1]
  CG11142 [AAN71355.1]
  CG33265 [AAS65018.1]
CBM14+CBM14+CBM14+CBM14
  CG7348 [AAF49068.1]
  CG10140 [AAF49816.2]
  CG10725 [ACJ13205.1]
  CG10154 [AAF49818.2]
  CG7252 [AAF49985.1]
  CG6004 [AAL68190.1]
  LP02978p (CG6933) [AAM52717.1]
  Dmel_CG42729 (HDC10292;IP20292p) [DAA03001.1]
CBM14+CBM14+CBM14+CBM14+CBM14
  CG17147 [AAF49053.3]
  CG6996 [ABX00772.1]
  CG5897 [AAF49992.1]
  RE16694p (CG5883) [AES58503.1]
  CG7298 [AAF49059.3]
  CG17145 [AAF49054.2]
  CG7017 [AAF49056.2]
CBM14+CBM14+CBM14+CBM14+CBM14+CBM14+CBM14+CBM14+CBM14
  CG6947 [AAF49978.1]
  CG7248 [AAF49982.1]
  CG4090 [AAF55402.1]
  CG4821 [AAK93496.1]
CBM14+CBM14+CBM14+CBM14+CBM14+CBM14+CBM14+CBM14+CBM14+CBM14
  CG17824 [AAF49977.1]
  CG4835 [AAF50778.3]
  Graal2 [CAC35209.1]
CBM14+CBM14+CBM14+CBM14+CBM14+CBM14+CBM14+CBM14+CBM14+CBM14+CBM14
  CG7973 [AAS64996.1]
  CG17826 [AAN12247.1]
CBM14+CBM14+CBM14+CBM14+CBM14+CBM14+CBM14+CBM14+CBM14+CBM14+CBM14+CBM14+CBM14
  CG31077 [AAN14104.1]
CBM20
  CG9394 [AAF46674.1]
  CG18135 [AAO41236.1]
  Cg11619 [AAF49203.1]
  CG3942 [AAF54771.1]
CBM21
  CG9619 [AAF49172.1]
  CG9238 [AAF49732.1]
CBM39
  CG13429 or CG30148 [AAF57460.1]
  CG13422 [AAF57465.1]
  CG12780 [AAF59079.1]
CBM39+GH16
  Gram-negative bacteria β-glucan binding protein 3 (CG5008;Gnbp3;SD21560p) [AAF33851.1]
  Gram-negative bacteria binding protein 2 (CG4144;Gnbp2) [AAF33850.1]
  Gram-negative bacteria binding protein 1 (CG6895;Gnbp1) [AAF33849.1]
CBM47
  Dmel_CG1500 (CG1500;fw) [AAF48125.2]
  Dmel_CG9095 [ABW09416.1]
CBM48
  CG8057 [AAF58979.1]
CBM48+GH13
  CG4023 [AAF58416.2]
CBM50
  Dmel_CG12207 [AFH06413.1]
CBM57
  Dmel_CG9257 [AAF53959.1]
CBMnc
  CG2818 [AAF51071.3]

The entry described above is Drosophila melanogaster.